Organism: Paraperlucidibaca baekdonensis. Proteins placed by automatic annotation (unreviewed entries).

Sub-pathway: L-histidine from 5-phospho-alpha-D-ribose 1-diphosphate
Step 1 of 9: ATP phosphoribosyltransferase (EC 2.4.2.17). Genes: hisG (DFR26_0892, A0A3E0H5B0)
  1-(5-phospho-beta-D-ribosyl)-ATP + diphosphate = 5-phospho-alpha-D-ribose 1-diphosphate + ATP [RHEA:18473]
Step 2 of 9: phosphoribosyl-ATP diphosphatase (EC 3.6.1.31). Genes: hisE (DFR26_0622, A0A3E0H9Q2)
  1-(5-phospho-beta-D-ribosyl)-ATP + H2O = 1-(5-phospho-beta-D-ribosyl)-5'-AMP + diphosphate + H(+) [RHEA:22828]
Step 3 of 9: phosphoribosyl-AMP cyclohydrolase (EC 3.5.4.19); phosphoribosyl-ATP diphosphatase (EC 3.6.1.31). Genes: hisI (DFR26_0623, A0A3E0HB14)
  1-(5-phospho-beta-D-ribosyl)-5'-AMP + H2O = 1-(5-phospho-beta-D-ribosyl)-5-[(5-phospho-beta-D-ribosylamino)methylideneamino]imidazole-4-carboxamide [RHEA:20049]
  1-(5-phospho-beta-D-ribosyl)-ATP + H2O = 1-(5-phospho-beta-D-ribosyl)-5'-AMP + diphosphate + H(+) [RHEA:22828]
Step 4 of 9: 1-(5-phosphoribosyl)-5-[(5-phosphoribosylamino)methylideneamino]imidazole-4-carboxamide isomerase (EC 5.3.1.16). Genes: hisA (DFR26_0273, A0A3E0H8W2)
  1-(5-phospho-beta-D-ribosyl)-5-[(5-phospho-beta-D-ribosylamino)methylideneamino]imidazole-4-carboxamide = 5-[(5-phospho-1-deoxy-D-ribulos-1-ylimino)methylamino]-1-(5-phospho-beta-D-ribosyl)imidazole-4-carboxamide [RHEA:15469]
Step 5 of 9: imidazole glycerol-phosphate synthase (EC 4.3.2.10). Genes: hisF (DFR26_0275, A0A3E0H8L6)
  5-[(5-phospho-1-deoxy-D-ribulos-1-ylimino)methylamino]-1-(5-phospho-beta-D-ribosyl)imidazole-4-carboxamide + L-glutamine = D-erythro-1-(imidazol-4-yl)glycerol 3-phosphate + 5-amino-1-(5-phospho-beta-D-ribosyl)imidazole-4-carboxamide + L-glutamate + H(+) [RHEA:24793]
Step 5 of 9: imidazole glycerol-phosphate synthase (EC 4.3.2.10); glutaminase (EC 3.5.1.2). Genes: hisH (DFR26_0272, A0A3E0H8W0)
  5-[(5-phospho-1-deoxy-D-ribulos-1-ylimino)methylamino]-1-(5-phospho-beta-D-ribosyl)imidazole-4-carboxamide + L-glutamine = D-erythro-1-(imidazol-4-yl)glycerol 3-phosphate + 5-amino-1-(5-phospho-beta-D-ribosyl)imidazole-4-carboxamide + L-glutamate + H(+) [RHEA:24793]
  L-glutamine + H2O = L-glutamate + NH4(+) [RHEA:15889]
Step 6 of 9: imidazoleglycerol-phosphate dehydratase (EC 4.2.1.19). Genes: hisB (DFR26_0271, A0A3E0HA54)
  D-erythro-1-(imidazol-4-yl)glycerol 3-phosphate = 3-(imidazol-4-yl)-2-oxopropyl phosphate + H2O [RHEA:11040]
Step 7 of 9: histidinol-phosphate transaminase (EC 2.6.1.9). Genes: hisC (DFR26_2009, A0A3E0H2X6), hisC (DFR26_0894, A0A3E0H5A8)
  L-histidinol phosphate + 2-oxoglutarate = 3-(imidazol-4-yl)-2-oxopropyl phosphate + L-glutamate [RHEA:23744]
Step 9 of 9: histidinol dehydrogenase (EC 1.1.1.23). Genes: hisD (DFR26_0893, A0A3E0H5A9)
  L-histidinol + 2 NAD(+) + H2O = L-histidine + 2 NADH + 3 H(+) [RHEA:20641]

Not placed at a step:
Other members. Genes: hisZ (DFR26_0127, A0A3E0H9R5)

Pathway: L-histidine biosynthesis (amino-acid biosynthesis) in Paraperlucidibaca baekdonensis.
